Organism: Snodgrassella alvi. Proteins placed by automatic annotation (unreviewed entries).

Sub-pathway: dUMP from dCTP (dUTP route)
Step 1 of 2: dCTP deaminase (EC 3.5.4.13). Genes: dcd (BHC54_06760, A0A2N9X4Z6)
  dCTP + H2O + H(+) = dUTP + NH4(+) [RHEA:22680]
Step 2 of 2: dUTP diphosphatase (EC 3.6.1.23). Genes: dut (BHC54_02830, A0A2N9X8A4)
  dUTP + H2O = dUMP + diphosphate + H(+) [RHEA:10248]

Pathway: dUMP biosynthesis (pyrimidine metabolism) in Snodgrassella alvi.
